CDP-diacylglycerol biosynthesis in Pannonibacter phragmitetus

Class: Phospholipid metabolism. Proteins placed by automatic annotation (unreviewed entries).

Sub-pathway: CDP-diacylglycerol from sn-glycerol 3-phosphate
Step 3 of 3: phosphatidate cytidylyltransferase (EC 2.7.7.41). Genes: APZ00_17635 (A0A0U3EVH9)
  a 1,2-diacyl-sn-glycero-3-phosphate + CTP + H(+) = a CDP-1,2-diacyl-sn-glycerol + diphosphate [RHEA:16229]
